Organism: Companilactobacillus nuruki. Proteins placed by automatic annotation (unreviewed entries).

Sub-pathway: IMP from 5-formamido-1-(5-phospho-D-ribosyl)imidazole-4-carboxamide
Step 1 of 1: IMP cyclohydrolase (EC 3.5.4.10); phosphoribosylaminoimidazolecarboxamide formyltransferase (EC 2.1.2.3). Genes: purH (CBP76_01530, A0A2N7AXD7)
  IMP + H2O = 5-formamido-1-(5-phospho-D-ribosyl)imidazole-4-carboxamide [RHEA:18445]
  (6R)-10-formyltetrahydrofolate + 5-amino-1-(5-phospho-beta-D-ribosyl)imidazole-4-carboxamide = 5-formamido-1-(5-phospho-D-ribosyl)imidazole-4-carboxamide + (6S)-5,6,7,8-tetrahydrofolate [RHEA:22192]

Sub-pathway: N(1)-(5-phospho-D-ribosyl)glycinamide from 5-phospho-alpha-D-ribose 1-diphosphate
Step 1 of 2: amidophosphoribosyltransferase (EC 2.4.2.14). Genes: purF (CBP76_01515, A0A2N7AXB0)
  5-phospho-beta-D-ribosylamine + L-glutamate + diphosphate = 5-phospho-alpha-D-ribose 1-diphosphate + L-glutamine + H2O [RHEA:14905]
Step 2 of 2: phosphoribosylamine--glycine ligase (EC 6.3.4.13). Genes: purD (CBP76_01535, A0A2N7AXB6)
  5-phospho-beta-D-ribosylamine + glycine + ATP = N(1)-(5-phospho-beta-D-ribosyl)glycinamide + ADP + phosphate + H(+) [RHEA:17453]

Sub-pathway: N(2)-formyl-N(1)-(5-phospho-D-ribosyl)glycinamide from N(1)-(5-phospho-D-ribosyl)glycinamide (10-formyl THF route)
Step 1 of 1: phosphoribosylglycinamide formyltransferase 1 (EC 2.1.2.2). Genes: purN (CBP76_01525, A0A2N7AXB7)
  N(1)-(5-phospho-beta-D-ribosyl)glycinamide + (6R)-10-formyltetrahydrofolate = N(2)-formyl-N(1)-(5-phospho-beta-D-ribosyl)glycinamide + (6S)-5,6,7,8-tetrahydrofolate + H(+) [RHEA:15053]

Sub-pathway: 5-amino-1-(5-phospho-D-ribosyl)imidazole from N(2)-formyl-N(1)-(5-phospho-D-ribosyl)glycinamide
Step 1 of 2: phosphoribosylformylglycinamidine synthase (EC 6.3.5.3). Genes: purS (CBP76_01500, A0A2N7AXC1), purL (CBP76_01510, A0A2N7AXD5)
  N(2)-formyl-N(1)-(5-phospho-beta-D-ribosyl)glycinamide + L-glutamine + ATP + H2O = 2-formamido-N(1)-(5-O-phospho-beta-D-ribosyl)acetamidine + L-glutamate + ADP + phosphate + H(+) [RHEA:17129]
Step 1 of 2: phosphoribosylformylglycinamidine synthase (EC 6.3.5.3); glutaminase (EC 3.5.1.2). Genes: purQ (CBP76_01505, A0A2N7AXB4)
  N(2)-formyl-N(1)-(5-phospho-beta-D-ribosyl)glycinamide + L-glutamine + ATP + H2O = 2-formamido-N(1)-(5-O-phospho-beta-D-ribosyl)acetamidine + L-glutamate + ADP + phosphate + H(+) [RHEA:17129]
  L-glutamine + H2O = L-glutamate + NH4(+) [RHEA:15889]
Step 2 of 2: phosphoribosylformylglycinamidine cyclo-ligase (EC 6.3.3.1). Genes: purM (CBP76_01520, A0A2N7AXC5)
  2-formamido-N(1)-(5-O-phospho-beta-D-ribosyl)acetamidine + ATP = 5-amino-1-(5-phospho-beta-D-ribosyl)imidazole + ADP + phosphate + H(+) [RHEA:23032]

Sub-pathway: 5-amino-1-(5-phospho-D-ribosyl)imidazole-4-carboxylate from 5-amino-1-(5-phospho-D-ribosyl)imidazole (N5-CAIR route)
Step 1 of 2: 5-(carboxyamino)imidazole ribonucleotide synthase (EC 6.3.4.18). Genes: purK (CBP76_01490, A0A2N7AXB2)
  5-amino-1-(5-phospho-beta-D-ribosyl)imidazole + hydrogencarbonate + ATP = 5-carboxyamino-1-(5-phospho-D-ribosyl)imidazole + ADP + phosphate + 2 H(+) [RHEA:19317]
Step 2 of 2: 5-(carboxyamino)imidazole ribonucleotide mutase (EC 5.4.99.18). Genes: purE (CBP76_01485, A0A2N7AXA7)
  5-carboxyamino-1-(5-phospho-D-ribosyl)imidazole + H(+) = 5-amino-1-(5-phospho-D-ribosyl)imidazole-4-carboxylate [RHEA:13193]

Sub-pathway: 5-amino-1-(5-phospho-D-ribosyl)imidazole-4-carboxamide from 5-amino-1-(5-phospho-D-ribosyl)imidazole-4-carboxylate
Step 1 of 2: phosphoribosylaminoimidazolesuccinocarboxamide synthase (EC 6.3.2.6). Genes: purC (CBP76_01495, A0A2N7AXA8)
  5-amino-1-(5-phospho-D-ribosyl)imidazole-4-carboxylate + L-aspartate + ATP = (2S)-2-[5-amino-1-(5-phospho-beta-D-ribosyl)imidazole-4-carboxamido]succinate + ADP + phosphate + 2 H(+) [RHEA:22628]
Step 2 of 2: adenylosuccinate lyase (EC 4.3.2.2). Genes: CBP76_07945 (A0A2N7ATL5)
  (2S)-2-[5-amino-1-(5-phospho-beta-D-ribosyl)imidazole-4-carboxamido]succinate = 5-amino-1-(5-phospho-beta-D-ribosyl)imidazole-4-carboxamide + fumarate [RHEA:23920]
  N(6)-(1,2-dicarboxyethyl)-AMP = fumarate + AMP [RHEA:16853]

Pathway: IMP biosynthesis via de novo pathway (purine metabolism) in Companilactobacillus nuruki.
